Lipid metabolism > lipid trafficking > endoplasmic reticulum - organelle lipid transfer > outer envelope to inner envelope lipid transfer > TGD lipid importer complex > ATPase component *(TGD3)
Solanum tuberosum, MapMan bin assignment (Mercator4 v7, UniTato)

Identifier: 5.6.3.3.1.3
Parent bin: Lipid metabolism > lipid trafficking > endoplasmic reticulum - organelle lipid transfer > outer envelope to inner envelope lipid transfer > TGD lipid importer complex

Genes assigned to this bin (1):
- Soltu.DM.04G020730
